F511_25476 targets
Dorcoceras hygrometricum, PlantRegMap

Method: promoter motif matches that lie in conserved elements or pass the FunTFBS conservation filter

Targets with a functional binding site (FunTFBS) (4):
F511_27120, F511_01810, F511_40287, F511_19874

Targets with a motif in a conserved element (38):
F511_09102, F511_35888, F511_25602, F511_32135, F511_12903, F511_22410, F511_35893, F511_41038, F511_26632, F511_12990, F511_28878, F511_35664, F511_41581, F511_31181, F511_19701, F511_17335, F511_39207, F511_23715, F511_27975, F511_25797, F511_34888, F511_00805, F511_32609, F511_09117, F511_03346,
F511_31148, F511_20365, F511_06672, F511_33031, F511_23617, F511_16826, F511_30064, F511_06755, F511_17548, F511_14292, F511_37407, F511_23521, F511_01812
